Methionine Metabolism in Alkalispirochaeta americana ASpG1
Subsystem of EMBL GEMs Alkalispirochaeta americana ASpG1, a genome-scale metabolic model of Alkalispirochaeta americana ASpG1. It holds 15 reactions and 13 genes.
The model file names no subsystems; reactions are grouped by the subsystem or pathway that their identifiers have in BiGG, VMH, KEGG or MetaCyc, so a group may be only a fragment of its pathway.

1. Adenosylhomocysteinase (AHCi), EC 3.3.1.1
   S-Adenosyl-L-homocysteine + H2O <-> Adenosine + L-Homocysteine  (cytosol)
   Genes: WP_076488066.1 or WP_076488470.1

2. Methionine synthase (METS), EC 2.1.1.13
   5-Methyltetrahydrofolate + L-Homocysteine -> H+ + L-Methionine + 5,6,7,8-Tetrahydrofolate  (cytosol)
   Genes: WP_076488166.1

3. Methionine adenosyltransferase (METAT), EC 2.5.1.6
   ATP + H2O + L-Methionine -> S-Adenosyl-L-methionine + Phosphate + Diphosphate  (cytosol)
   Genes: WP_076488065.1

4. Methionine oxidation (spontaneous) (METOX1s)
   Hydrogen peroxide + L-Methionine -> H2O + L-Methionine Sulfoxide  (cytosol)
   Genes: none (spontaneous)

5. L-methionine-S-oxide reductase (METSOXR1), EC 1.8.4.14
   L-Methionine Sulfoxide + Reduced thioredoxin -> H2O + L-Methionine + Oxidized thioredoxin  (cytosol)
   Genes: WP_076489601.1 or (WP_076488586.1 and WP_076489601.1) or (WP_076488989.1 and WP_076489601.1)

6. Methionine oxidation 2 (spontaneous) (METOX2s)
   Hydrogen peroxide + L-Methionine -> H2O + L-methionine-R-sulfoxide  (cytosol)
   Genes: none (spontaneous)

7. L-methionine-R-sulfoxide reductase (METSOXR2), EC 1.8.4.14
   L-methionine-R-sulfoxide + Reduced thioredoxin -> H2O + L-Methionine + Oxidized thioredoxin  (cytosol)
   Genes: WP_076488385.1 or WP_076489601.1 or (WP_076488385.1 and WP_076488586.1) or (WP_076488385.1 and WP_076488989.1)

8. METS (METS_1), EC 2.1.1.13
   5-Methyltetrahydrofolate + L-Homocysteine -> L-Methionine + 5,6,7,8-Tetrahydrofolate  (cytosol)
   Genes: WP_076488166.1

9. S-adenosylhomocysteine nucleosidase (AHCYSNS), EC 3.2.2.9
   S-Adenosyl-L-homocysteine + H2O -> Adenine + S-Ribosyl-L-homocysteine  (cytosol)
   Genes: WP_076488641.1

10. Homoserine O trans acetylase (HSERTA), EC 2.3.1.31
   Acetyl-CoA + L-Homoserine <-> Coenzyme A + O Acetyl L homoserine  (cytosol)
   Genes: WP_076489284.1 or WP_076489613.1 or (WP_076489613.1 and WP_076489614.1)

11. O acetylhomoserine  thiol  lyase (AHSERL2), EC 2.5.1.49
   Hydrogen sulfide + O Acetyl L homoserine -> Acetate + H+ + L-Homocysteine  (cytosol)
   Genes: WP_076489284.1

12. Homoserine O-succinyltransferase (HSST), EC 2.3.1.46
   L-Homoserine + Succinyl-CoA -> Coenzyme A + O-Succinyl-L-homoserine  (cytosol)

13. O-succinylhomoserine lyase (L-cysteine) (SHSL1), EC 2.5.1.48
   L-Cysteine + O-Succinyl-L-homoserine -> L-Cystathionine + H+ + Succinate  (cytosol)
   Genes: WP_076489284.1

14. Cystathionine b-lyase (CYSTL), EC 4.4.1.8
   L-Cystathionine + H2O -> L-Homocysteine + Ammonium + Pyruvate  (cytosol)
   Genes: WP_083943825.1

15. O-succinylhomoserine lyase (H2S) (SHSL2r), EC 2.5.1.48
   Hydrogen sulfide + O-Succinyl-L-homoserine -> H+ + L-Homocysteine + Succinate  (cytosol)
   Genes: WP_076489284.1